Coenzyme F0 biosynthesis in Thermomonospora umbrina

Class: Cofactor biosynthesis. Proteins placed by automatic annotation (unreviewed entries).

Member: 5-amino-6-(D-ribitylamino)uracil--L-tyrosine 4-hydroxyphenyl transferase (EC 2.5.1.147); 7,8-didemethyl-8-hydroxy-5-deazariboflavin synthase (EC 4.3.1.32). Genes: DFJ69_3920 (A0A3D9T3P8)
  5-amino-6-(D-ribitylamino)uracil + L-tyrosine + S-adenosyl-L-methionine = 5-amino-5-(4-hydroxybenzyl)-6-(D-ribitylimino)-5,6-dihydrouracil + 2-iminoacetate + 5'-deoxyadenosine + L-methionine + H(+) [RHEA:55200]
  5-amino-5-(4-hydroxybenzyl)-6-(D-ribitylimino)-5,6-dihydrouracil + S-adenosyl-L-methionine = 7,8-didemethyl-8-hydroxy-5-deazariboflavin + 5'-deoxyadenosine + L-methionine + NH4(+) + H(+) [RHEA:55204]
